DNA replication in Citricoccus muralis

Class: Genetic information processing. Proteins placed by automatic annotation (unreviewed entries).

Member: ribonucleoside-diphosphate reductase (EC 1.17.4.1). Genes: C8E99_0761 (A0A3D9LBC9), C8E99_0762 (A0A3D9LBW9)
  a 2'-deoxyribonucleoside 5'-diphosphate + [thioredoxin]-disulfide + H2O = a ribonucleoside 5'-diphosphate + [thioredoxin]-dithiol [RHEA:23252]
